Galactose metabolism in Mycobacterium botniense

Class: Carbohydrate metabolism. Proteins placed by automatic annotation (unreviewed entries).

Member: UDP-glucose--hexose-1-phosphate uridylyltransferase (EC 2.7.7.12). Genes: galT (MBOT_06570, A0A7I9XTH1)
  alpha-D-galactose 1-phosphate + UDP-alpha-D-glucose = alpha-D-glucose 1-phosphate + UDP-alpha-D-galactose [RHEA:13989]
